AMP biosynthesis via salvage pathway in Gordonia sihwensis NBRC 108236

Class: Purine metabolism. Proteins placed by automatic annotation (unreviewed entries).

Sub-pathway: AMP from ADP
Step 1 of 1: adenylate kinase (EC 2.7.4.3). Genes: adk (GSI01S_08_01000, L7LJK9)
  AMP + ATP = 2 ADP [RHEA:12973]

Sub-pathway: AMP from adenine
Step 1 of 1: adenine phosphoribosyltransferase (EC 2.4.2.7). Genes: apt (GSI01S_48_00020, L7LQ45)
  AMP + diphosphate = 5-phospho-alpha-D-ribose 1-diphosphate + adenine [RHEA:16609]
